Organism: Roseovarius faecimaris. Proteins placed by automatic annotation (unreviewed entries).

Sub-pathway: 1-deoxy-D-xylulose 5-phosphate from D-glyceraldehyde 3-phosphate and pyruvate
Step 1 of 1: 1-deoxy-D-xylulose-5-phosphate synthase (EC 2.2.1.7). Genes: dxs (EI983_05485, A0A6I6IL42), dxs (EI983_07685, A0A6I6INC2)
  D-glyceraldehyde 3-phosphate + pyruvate + H(+) = 1-deoxy-D-xylulose 5-phosphate + CO2 [RHEA:12605]

Pathway: 1-deoxy-D-xylulose 5-phosphate biosynthesis (metabolic intermediate biosynthesis) in Roseovarius faecimaris.
